Organism: Neisseria bacilliformis ATCC BAA-1200. Proteins placed by automatic annotation (unreviewed entries).

Sub-pathway: 1-deoxy-D-xylulose 5-phosphate from D-glyceraldehyde 3-phosphate and pyruvate
Step 1 of 1: 1-deoxy-D-xylulose-5-phosphate synthase (EC 2.2.1.7). Genes: dxs (HMPREF9123_0790, F2BAF8)
  D-glyceraldehyde 3-phosphate + pyruvate + H(+) = 1-deoxy-D-xylulose 5-phosphate + CO2 [RHEA:12605]

Pathway: 1-deoxy-D-xylulose 5-phosphate biosynthesis (metabolic intermediate biosynthesis) in Neisseria bacilliformis ATCC BAA-1200.
